Organism: Brachypodium distachyon
Source: MapMan bin assignment (PLAZA 5.0)

Tyrosyl sulfotransferase (1):
LOC100828854

MapMan bin: Protein modification > tyrosine sulfation
Identifier: 18.6
Parent bin: Protein modification
Child terms with annotated genes: Protein modification > tyrosine sulfation > tyrosyl protein sulfotransferase (1)
